# Phenylalanine, tyrosine and tryptophan biosynthesis - Pseudomonas azerbaijanorientalis
KEGG pathway paze00400
Organism: Pseudomonas azerbaijanorientalis (Prokaryotes > Bacteria > other Gammaproteobacteria > Pseudomonas)
Derived from the reference map by orthology, which does not show that the pathway is active here.
Class: Metabolism > Amino acid metabolism

[Shikimate pathway, phosphoenolpyruvate + erythrose-4P => chorismate (module M00022, complete in this genome)]
Step 1: Phosphoenolpyruvate + D-Erythrose 4-phosphate => 2-Dehydro-3-deoxy-D-arabino-heptonate 7-phosphate. Phosphoenolpyruvate + D-Erythrose 4-phosphate + H2O <=> 2-Dehydro-3-deoxy-D-arabino-heptonate 7-phosphate + Orthophosphate (R01826, EC 2.5.1.54). Catalysed by 3-deoxy-7-phosphoheptulonate synthase: KSS91_08005, KSS91_08100, KSS91_13015.
Step 2: 2-Dehydro-3-deoxy-D-arabino-heptonate 7-phosphate => 3-Dehydroquinate. 2-Dehydro-3-deoxy-D-arabino-heptonate 7-phosphate <=> 3-Dehydroquinate + Orthophosphate (R03083, EC 4.2.3.4). Catalysed by 3-dehydroquinate synthase: aroB (KSS91_02545).
Step 3: 3-Dehydroquinate <=> 3-Dehydroshikimate. 3-Dehydroquinate <=> 3-Dehydroshikimate + H2O (R03084, EC 4.2.1.10). Catalysed by 3-dehydroquinate dehydratase II: aroQ (KSS91_03640), aroQ (KSS91_25110).
Step 4: 3-Dehydroshikimate <=> Shikimate. Shikimate + NADP+ <=> 3-Dehydroshikimate + NADPH + H+ (R02413, EC 1.1.1.25). Catalysed by shikimate dehydrogenase: aroE (KSS91_00805), KSS91_19360.
Step 5: Shikimate => Shikimate 3-phosphate. ATP + Shikimate <=> ADP + Shikimate 3-phosphate (R02412, EC 2.7.1.71). Catalysed by shikimate kinase: aroK (KSS91_02540).
Step 6: Shikimate 3-phosphate <=> 5-O-(1-Carboxyvinyl)-3-phosphoshikimate. Phosphoenolpyruvate + Shikimate 3-phosphate <=> Orthophosphate + 5-O-(1-Carboxyvinyl)-3-phosphoshikimate (R03460, EC 2.5.1.19). Catalysed by cyclohexadieny/prephenate dehydrogenase / 3-phosphoshikimate 1-carboxyvinyltransferase: KSS91_07720.
Step 7: 5-O-(1-Carboxyvinyl)-3-phosphoshikimate => Chorismate. 5-O-(1-Carboxyvinyl)-3-phosphoshikimate <=> Chorismate + Orthophosphate (R01714, EC 4.2.3.5). Catalysed by chorismate synthase: aroC (KSS91_20070).

[Tryptophan biosynthesis, chorismate => tryptophan (module M00023, complete in this genome)]
Step 1: Chorismate => Anthranilate. Chorismate + Ammonia <=> Anthranilate + Pyruvate + H2O (R00985, EC 4.1.3.27). Catalysed by anthranilate synthase component I: trpE (KSS91_26165); anthranilate synthase component II: KSS91_26155. Alternatively: Chorismate + L-Glutamine <=> Anthranilate + Pyruvate + L-Glutamate (R00986, EC 4.1.3.27). Catalysed by anthranilate synthase component I: trpE; anthranilate synthase component II: KSS91_26155.
Step 2: Anthranilate <=> N-(5-Phospho-D-ribosyl)anthranilate. N-(5-Phospho-D-ribosyl)anthranilate + Diphosphate <=> Anthranilate + 5-Phospho-alpha-D-ribose 1-diphosphate (R01073, EC 2.4.2.18). Catalysed by anthranilate phosphoribosyltransferase: trpD (KSS91_26150).
Step 3: N-(5-Phospho-D-ribosyl)anthranilate <=> 1-(2-Carboxyphenylamino)-1-deoxy-D-ribulose 5-phosphate (R03509, EC 5.3.1.24). Catalysed by phosphoribosylanthranilate isomerase: KSS91_09685.
Step 4: 1-(2-Carboxyphenylamino)-1-deoxy-D-ribulose 5-phosphate <=> Indoleglycerol phosphate. 1-(2-Carboxyphenylamino)-1-deoxy-D-ribulose 5-phosphate <=> Indoleglycerol phosphate + CO2 + H2O (R03508, EC 4.1.1.48). Catalysed by indole-3-glycerol phosphate synthase: trpC (KSS91_26145).
Step 5: Indoleglycerol phosphate <=> L-Tryptophan. L-Serine + Indoleglycerol phosphate <=> L-Tryptophan + D-Glyceraldehyde 3-phosphate + H2O (R02722, EC 4.2.1.20). Catalysed by tryptophan synthase alpha chain: trpA (KSS91_01175); tryptophan synthase beta chain: trpB (KSS91_01170).

[Phenylalanine biosynthesis, chorismate => phenylpyruvate => phenylalanine (module M00024, complete in this genome)]
Step 1: Chorismate <=> Prephenate (R01715, EC 5.4.99.5). Catalysed by chorismate mutase: KSS91_18205; chorismate mutase / prephenate dehydratase: pheA (KSS91_07710).
Step 2: Prephenate => Phenylpyruvate. Prephenate <=> Phenylpyruvate + H2O + CO2 (R01373, EC 4.2.1.51, 4.2.1.91). Catalysed by cyclohexadienyl dehydratase: KSS91_09465; chorismate mutase / prephenate dehydratase: pheA.
Step 3: Phenylpyruvate <=> L-Phenylalanine. L-Phenylalanine + 2-Oxoglutarate <=> Phenylpyruvate + L-Glutamate (R00694, EC 2.6.1.1, 2.6.1.57, 2.6.1.9). Catalysed by aspartate aminotransferase: KSS91_21150; histidinol-phosphate aminotransferase: hisC (KSS91_04805), hisC (KSS91_07715); aromatic-amino-acid transaminase: KSS91_09565.

[Tyrosine biosynthesis, chorismate => arogenate => tyrosine (module M00040, complete in this genome)]
Step 1: Chorismate <=> Prephenate. Reaction R01715 (KSS91_18205, pheA), as in step 1 of module M00024.
Step 2: Prephenate => L-Arogenate. Oxaloacetate + L-Arogenate <=> L-Aspartate + Prephenate (R01731, EC 2.6.1.57). Catalysed by aromatic-amino-acid transaminase: KSS91_09565.
Step 3: L-Arogenate => L-Tyrosine. L-Arogenate + NAD+ <=> L-Tyrosine + CO2 + NADH + H+ (R00732, EC 1.3.1.43). Catalysed by cyclohexadieny/prephenate dehydrogenase / 3-phosphoshikimate 1-carboxyvinyltransferase: KSS91_07720.

[Tyrosine biosynthesis, chorismate => HPP => tyrosine (module M00025, partly present)]
Step 1: Chorismate <=> Prephenate. Reaction R01715 (KSS91_18205, pheA), as in step 1 of module M00024.
Step 2: Prephenate <=> 3-(4-Hydroxyphenyl)pyruvate. Prephenate + NAD+ <=> 3-(4-Hydroxyphenyl)pyruvate + CO2 + NADH + H+ (R01728, EC 1.3.1.12). Catalysed by cyclohexadieny/prephenate dehydrogenase / 3-phosphoshikimate 1-carboxyvinyltransferase: KSS91_07720.
Step 3: 3-(4-Hydroxyphenyl)pyruvate <=> L-Tyrosine. L-Tyrosine + 2-Oxoglutarate <=> 3-(4-Hydroxyphenyl)pyruvate + L-Glutamate (R00734, EC 2.6.1.1, 2.6.1.57, 2.6.1.9). Catalysed by aspartate aminotransferase: KSS91_21150; histidinol-phosphate aminotransferase: hisC; aromatic-amino-acid transaminase: KSS91_09565.

[Further reactions]
L-Arogenate => L-Phenylalanine. L-Arogenate <=> L-Phenylalanine + H2O + CO2 (R00691, EC 4.2.1.51, 4.2.1.91). Catalysed by cyclohexadienyl dehydratase: KSS91_09465; chorismate mutase / prephenate dehydratase: pheA.
3-Dehydroshikimate => 3,4-Dihydroxybenzoate. 3-Dehydroshikimate <=> 3,4-Dihydroxybenzoate + H2O (R01627, EC 4.2.1.118). Catalysed by 3-dehydroshikimate dehydratase: KSS91_25125.
Shikimate <=> 3-Dehydroshikimate. Shikimate + PQQ <=> 3-Dehydroshikimate + PQQH2 (R02415, EC 1.1.5.8). Catalysed by quinate dehydrogenase (quinone): KSS91_26365.
Shikimate <=> 3-Dehydroshikimate. Shikimate + NAD+ <=> 3-Dehydroshikimate + NADH + H+ (R06847, EC 1.1.1.24). Catalysed by quinate/shikimate dehydrogenase (NAD+): KSS91_25115.
Indoleglycerol phosphate <=> Indole. Indoleglycerol phosphate <=> Indole + D-Glyceraldehyde 3-phosphate (R02340, EC 4.2.1.20). Catalysed by tryptophan synthase alpha chain: trpA; tryptophan synthase beta chain: trpB.
Indole => L-Tryptophan. L-Serine + Indole <=> L-Tryptophan + H2O (R00674, EC 4.2.1.20). Catalysed by tryptophan synthase alpha chain: trpA; tryptophan synthase beta chain: trpB.
L-Phenylalanine => L-Tyrosine. Tetrahydrobiopterin + L-Phenylalanine + Oxygen <=> Dihydrobiopterin + L-Tyrosine + H2O (R01795, EC 1.14.16.1). Catalysed by phenylalanine-4-hydroxylase: phhA (KSS91_21140).
Quinate <=> 3-Dehydroquinate. Quinate + NAD+ <=> 3-Dehydroquinate + NADH + H+ (R01872, EC 1.1.1.24). Catalysed by quinate/shikimate dehydrogenase (NAD+): KSS91_25115.
Quinate <=> 3-Dehydroquinate. Quinate + PQQ <=> PQQH2 + 3-Dehydroquinate (R01873, EC 1.1.5.8). Catalysed by quinate dehydrogenase (quinone): KSS91_26365.

[Modules complete in this genome]
Shikimate pathway, phosphoenolpyruvate + erythrose-4P => chorismate (M00022)
Tryptophan biosynthesis, chorismate => tryptophan (M00023)
Phenylalanine biosynthesis, chorismate => phenylpyruvate => phenylalanine (M00024)
Tyrosine biosynthesis, chorismate => arogenate => tyrosine (M00040)
